L-tyrosine biosynthesis in Nocardioides glacieisoli

Class: Amino-acid biosynthesis. Proteins placed by automatic annotation (unreviewed entries).

Sub-pathway: (4-hydroxyphenyl)pyruvate from prephenate (NAD(+) route)
Step 1 of 1: prephenate dehydrogenase (EC 1.3.1.12). Genes: EUA06_09910 (A0A4V1RK06)
  prephenate + NAD(+) = 3-(4-hydroxyphenyl)pyruvate + CO2 + NADH [RHEA:13869]
